IMP biosynthesis via salvage pathway in Peptoniphilus harei ACS-146-V-Sch2b

Class: Purine metabolism. Proteins placed by automatic annotation (unreviewed entries).

Sub-pathway: IMP from hypoxanthine
Step 1 of 1: hypoxanthine phosphoribosyltransferase (EC 2.4.2.8). Genes: hpt (HMPREF9286_0833, E4L0J0)
  IMP + diphosphate = hypoxanthine + 5-phospho-alpha-D-ribose 1-diphosphate [RHEA:17973]
  GMP + diphosphate = guanine + 5-phospho-alpha-D-ribose 1-diphosphate [RHEA:25424]
Step 1 of 1: hypoxanthine phosphoribosyltransferase (EC 2.4.2.8). Genes: hpt (HMPREF9286_0300, E4L0U2)
  GMP + diphosphate = guanine + 5-phospho-alpha-D-ribose 1-diphosphate [RHEA:25424]
  IMP + diphosphate = hypoxanthine + 5-phospho-alpha-D-ribose 1-diphosphate [RHEA:17973]
